Pathway: Bacterial secretion system - Peteryoungia desertarenae
KEGG pathway pdes03070
Organism: Peteryoungia desertarenae (Prokaryotes > Bacteria > Alphaproteobacteria > Peteryoungia)
Derived from the reference map by orthology, which does not show that the pathway is active here.
Only part of this genome's gene assignments is listed here.
Class: Environmental Information Processing > Membrane transport

[Genes]
secA (FE840_002740): preprotein translocase subunit SecA [K03070; EC 7.4.2.8]
secB (FE840_004485): preprotein translocase subunit SecB [K03071]
secE (FE840_011970): preprotein translocase subunit SecE [K03073]
secG (FE840_013020): preprotein translocase subunit SecG [K03075]
secY (FE840_012140): preprotein translocase subunit SecY [K03076]
ffh (FE840_004175): signal recognition particle protein [K03106; EC 3.6.5.4]
ftsY (FE840_004220): fused signal recognition particle receptor [K03110]
tatB (FE840_012515): sec-independent protein translocase protein TatB [K03117]
tatC (FE840_012520): sec-independent protein translocase protein TatC [K03118]
FE840_020695: type IV secretory system conjugative DNA transfer family protein [K03205; EC 7.4.2.8]
yajC (FE840_012550): preprotein translocase subunit YajC [K03210]
yidC (FE840_006625): membrane protein insertase YidC [K03217]
secDF (FE840_012555): SecD/SecF fusion protein [K12257]
